EMBL GEMs Chlorobium tepidum TLS: Tyrosine, Tryptophan, and Phenylalanine Metabolism
Organism: Chlorobium tepidum TLS
22 reactions and 21 genes.
The model file names no subsystems; reactions are grouped by the subsystem or pathway that their identifiers have in BiGG, VMH, KEGG or MetaCyc, so a group may be only a fragment of its pathway.

1. 3-deoxy-D-arabino-heptulosonate 7-phosphate synthetase, EC 2.5.1.54
   D-Erythrose 4-phosphate + H2O + Phosphoenolpyruvate -> 2-Dehydro-3-deoxy-D-arabino-heptonate 7-phosphate + Phosphate  (cytosol)
   Genes: NP_661874.1

2. 3-dehydroquinate synthase, EC 4.2.3.4
   2-Dehydro-3-deoxy-D-arabino-heptonate 7-phosphate -> 3-Dehydroquinate + Phosphate  (cytosol)
   Genes: NP_662292.1

3. 3-dehydroquinate dehydratase, irreversible, EC 4.2.1.10
   3-Dehydroquinate -> 3-Dehydroshikimate + H2O  (cytosol)
   Genes: NP_662081.1

4. Shikimate dehydrogenase, EC 1.1.1.282
   3-Dehydroshikimate + H+ + NADPH <-> NADP+ + Shikimate  (cytosol)
   Genes: NP_662688.1

5. Shikimate kinase, EC 2.7.1.71
   ATP + Shikimate -> ADP + H+ + Shikimate 5-phosphate  (cytosol)
   Genes: NP_662291.1

6. 3-phosphoshikimate 1-carboxyvinyltransferase, EC 2.5.1.19
   Phosphoenolpyruvate + Shikimate 5-phosphate <-> 5-O-(1-Carboxyvinyl)-3-phosphoshikimate + Phosphate  (cytosol)
   Genes: NP_662795.1

7. Chorismate synthase, EC 4.2.3.5
   5-O-(1-Carboxyvinyl)-3-phosphoshikimate -> Chorismate + Phosphate  (cytosol)
   Genes: NP_662318.1

8. Anthranilate synthase, EC 4.1.3.27
   Chorismate + L-Glutamine -> Anthranilate + L-Glutamate + H+ + Pyruvate  (cytosol)
   Genes: NP_662448.1 or (NP_662334.1 and NP_662448.1)

9. Anthranilate phosphoribosyltransferase, EC 2.4.2.18
   Anthranilate + 5-Phospho-alpha-D-ribose 1-diphosphate -> Diphosphate + N-(5-Phospho-D-ribosyl)anthranilate  (cytosol)
   Genes: NP_662448.1 or NP_662492.1

10. Phosphoribosylanthranilate isomerase (irreversible), EC 5.3.1.24
   N-(5-Phospho-D-ribosyl)anthranilate -> 1-(2-Carboxyphenylamino)-1-deoxy-D-ribulose 5-phosphate  (cytosol)
   Genes: NP_661613.1

11. Indole-3-glycerol-phosphate synthase, EC 4.1.1.48
   1-(2-Carboxyphenylamino)-1-deoxy-D-ribulose 5-phosphate + H+ -> C'-(3-Indolyl)-glycerol 3-phosphate + CO2 + H2O  (cytosol)
   Genes: NP_662554.1

12. Tryptophan synthase (indoleglycerol phosphate), EC 4.2.1.20
   C'-(3-Indolyl)-glycerol 3-phosphate + L-Serine -> Glyceraldehyde 3-phosphate + H2O + L-Tryptophan  (cytosol)
   Genes: NP_661435.1 or (NP_661421.1 and NP_661435.1)

13. Tryptophan synthase (indoleglycerol phosphate), EC 4.2.1.20
   C'-(3-Indolyl)-glycerol 3-phosphate -> Glyceraldehyde 3-phosphate + Indole  (cytosol)
   Genes: NP_661435.1

14. Tryptophan synthase (indole), EC 4.2.1.20
   Indole + L-Serine -> H2O + L-Tryptophan  (cytosol)
   Genes: NP_661098.1 or NP_661421.1

15. Phenylalanine transaminase, EC 2.6.1.9
   2-Oxoglutarate + L-Phenylalanine <-> L-Glutamate + Phenylpyruvate  (cytosol)
   Genes: NP_661016.1 or NP_661859.1 or NP_662488.1

16. Tyrosine transaminase, EC 2.6.1.1, 2.6.1.5, 2.6.1.57
   2-Oxoglutarate + L-Tyrosine <-> 3-(4-Hydroxyphenyl)pyruvate + L-Glutamate  (cytosol)
   Genes: NP_661016.1 or NP_661859.1

17. Indolepyruvate ferredoxin oxidoreductase (hydroxyphenylpyvurate)
   3-(4-Hydroxyphenyl)pyruvate + CoA + Ferredoxin (oxidized form 4:2) <-> CO2 + H+ + 4 Hydroxyphenylacetyl CoA C29H42N7O18P3S + Ferredoxin (reduced form 4:2)  (cytosol)

18. Indolepyruvate ferredoxin oxidoreductase (phenylpyvurate)
   CoA + Phenylpyruvate + Ferredoxin (oxidized form 4:2) <-> CO2 + H+ + Phenylacetyl-CoA + Ferredoxin (reduced form 4:2)  (cytosol)

19. Indolepyruvate ferredoxin oxidoreductase
   CoA + Indolepyruvate + Ferredoxin (oxidized form 4:2) <-> CO2 + H+ + Ferredoxin (reduced form 4:2) + S-2-(indol-3-yl)acetyl-CoA  (cytosol)

20. Chorismate mutase, EC 5.4.99.5
   Chorismate -> Prephenate  (cytosol)
   Genes: NP_663098.1

21. Prephenate dehydrogenase, EC 1.3.1.12
   NAD+ + Prephenate -> 3-(4-Hydroxyphenyl)pyruvate + CO2 + NADH  (cytosol)
   Genes: NP_660990.1 or NP_662795.1 or NP_663098.1

22. Prephenate dehydratase, EC 4.2.1.91
   H+ + Prephenate -> CO2 + H2O + Phenylpyruvate  (cytosol)
   Genes: NP_662549.1

Genes: NP_662448.1, NP_662492.1, NP_662334.1, NP_663098.1, NP_662318.1, NP_661874.1, NP_662292.1, NP_662081.1, NP_662554.1, NP_661016.1, NP_661859.1, NP_662488.1, NP_660990.1, NP_662795.1, NP_662549.1, NP_661613.1, NP_662688.1, NP_662291.1, NP_661435.1, NP_661421.1, NP_661098.1